7998 (GEMsforTrophicLevels): Amino sugar and nucleotide sugar metabolism
Organism: Ictalurus punctatus
39 reactions and 30 genes.

1. HMR_3986
   2 chitin-component + H2O -> chitobiose  (extracellular)
   Genes: ENSIPUG00000024015 or ENSIPUG00000024019
   Evidence: PMID 17267599

2. HMR_3988, EC 3.2.1.52
   chitobiose + H2O -> 2 N-acetylglucosamine  (lysosome)
   Genes: ENSIPUG00000012869 or ENSIPUG00000022111 or ENSIPUG00000024169
   Evidence: PMID 10481922, 2423070, 6219664, 758959

3. UDP-D-Glucuronate Carboxy-Lyase (UDP-D-Xylose-Forming), EC 4.1.1.35
   H+ + UDP-glucuronate -> CO2 + UDP-xylose  (endoplasmic reticulum)
   Genes: ENSIPUG00000023908
   Evidence: PMID 11877387

4. HMR_4494, EC 2.7.1.1
   ATP + glucosamine -> ADP + glucosamine-6-phosphate + H+  (cytosol)
   Genes: ENSIPUG00000004068 or ENSIPUG00000015800 or ENSIPUG00000015851 or ENSIPUG00000017279
   Evidence: PMID 16906315, 7061426, 7150652, 8717435

5. HMR_4299, EC 3.5.99.6
   glucosamine-6-phosphate + H2O -> fructose-6-phosphate + H+ + NH3  (cytosol)
   Genes: ENSIPUG00000009918 or ENSIPUG00000020441
   Evidence: PMID 10481053, 12965206, 14484386, 7577655

6. HMR_4300, EC 2.6.1.16
   fructose-6-phosphate + glutamine -> glucosamine-6-phosphate + glutamate  (cytosol)
   Genes: ENSIPUG00000006395 or ENSIPUG00000019953
   Evidence: PMID 10806197, 1247594

7. HMR_4628, EC 2.3.1.4
   acetyl-CoA + glucosamine-6-phosphate -> CoA + H+ + N-acetylglucosamine-6-phosphate  (cytosol)
   Genes: ENSIPUG00000005811
   Evidence: PMID 10777580, 13428743, 2390284

8. HMR_4629, EC 3.5.1.25
   H2O + N-acetylglucosamine-6-phosphate -> acetate + glucosamine-6-phosphate  (cytosol)
   Genes: ENSIPUG00000022425

9. HMR_4631, EC 5.4.2.3
   N-acetylglucosamine-6-phosphate -> N-acetylglucosamine-1-phosphate  (cytosol)
   Genes: ENSIPUG00000017619
   Evidence: PMID 11004509, 1149741

10. HMR_4158, EC 2.7.7.23
   H+ + N-acetylglucosamine-1-phosphate + UTP -> PPi + UDP-N-acetylglucosamine  (cytosol)
   Genes: ENSIPUG00000005127 or ENSIPUG00000011115
   Evidence: PMID 6303311

11. HMR_4159, EC 5.1.3.7
   UDP-N-acetyl-D-galactosamine <-> UDP-N-acetylglucosamine  (cytosol)
   Genes: ENSIPUG00000015698
   Evidence: PMID 11841944, 2820646, 656081

12. HMR_4526, EC 5.1.3.14
   H2O + UDP-N-acetylglucosamine -> H+ + N-acetyl-D-mannosamine + UDP  (cytosol)
   Genes: ENSIPUG00000022255
   Evidence: PMID 10431835, 15748884, 3740419, 4337336, 5063602, 5417402, 9305887, 9305888

13. HMR_4527, EC 5.1.3.8
   N-acetyl-D-mannosamine <-> N-acetylglucosamine  (cytosol)
   Genes: ENSIPUG00000011934
   Evidence: PMID 10502668, 11098137, 3977862, 3995085, 6303311, 9990133

14. HMR_4524, EC 2.7.1.59
   ATP + N-acetylglucosamine -> ADP + H+ + N-acetylglucosamine-6-phosphate  (cytosol)
   Genes: ENSIPUG00000001389
   Evidence: PMID 10824116, 9523722

15. HMR_4528, EC 2.7.1.60
   ATP + N-acetyl-D-mannosamine -> ADP + H+ + N-acetylmannosamine-6-phosphate  (cytosol)
   Genes: ENSIPUG00000022255
   Evidence: PMID 10431835, 6303311

16. HMR_4529, EC 2.5.1.56, 2.5.1.57
   H2O + N-acetylmannosamine-6-phosphate + PEP -> N-acetylneuraminate-9-phosphate + Pi  (cytosol)
   Genes: ENSIPUG00000021048 or ENSIPUG00000022220
   Evidence: PMID 10749855, 11886839, 3977862, 6093772

17. HMR_4530, EC 3.1.3.29
   H2O + N-acetylneuraminate-9-phosphate -> N-acetylneuraminate + Pi  (cytosol)
   Genes: ENSIPUG00000018213
   Evidence: PMID 16237198, 6093772, 6651781

18. HMR_4531, EC 1.14.18.2
   H+ + N-acetylneuraminate + NADH + O2 -> H2O + NAD+ + neungc  (cytosol)
   Evidence: PMID 11522391, 12192086

19. HMR_4532, EC 2.7.7.43
   CMP-neuNGc + PPi <-> CTP + neungc  (cytosol)
   Genes: ENSIPUG00000006011 or ENSIPUG00000021032
   Evidence: PMID 1577759, 422125, 4288894, 4803836, 9689047

20. HMR_8377, EC 2.7.7.43
   CTP + N-acetylneuraminate -> CMP-N-acetylneuraminate + PPi  (cytosol)
   Genes: ENSIPUG00000006011 or ENSIPUG00000021032

21. HMR_8373
   N-acetyl-D-mannosamine + pyruvate <-> N-acetylneuraminate  (cytosol)
   Genes: ENSIPUG00000015208

22. HMR_4525, EC 5.1.3.14
   H2O + UDP-N-acetylglucosamine -> H+ + N-acetyl-D-mannosamine + UDP  (endoplasmic reticulum)
   Genes: ENSIPUG00000022255
   Evidence: PMID 10431835, 15748884, 3740419, 4337336, 5063602, 5417402, 9305887, 9305888

23. HMR_4533, EC 1.14.18.2
   CMP-neuNGc + H2O + NAD+ -> CMP-N-acetylneuraminate + H+ + NADH + O2  (cytosol)
   Evidence: PMID 11211935, 2249689, 8112313

24. HMR_4534, EC 1.14.18.2
   CMP-neuNGc + H2O + NADP+ -> CMP-N-acetylneuraminate + H+ + NADPH + O2  (cytosol)
   Evidence: PMID 10052592, 1964451, 2249689

25. HMR_4536, EC 2.7.7.43
   CMP-N-acetylneuraminate + PPi <-> CTP + N-acetylneuraminate  (nucleus)
   Genes: ENSIPUG00000006011 or ENSIPUG00000021032
   Evidence: PMID 6084482, 9689047

26. HMR_7696
   dTTP + glucose-1-phosphate + H+ -> dTDP-glucose + PPi  (cytosol)

27. HMR_7697, EC 4.2.1.46
   dTDP-glucose -> 4,6-dideoxy-4-oxo-dTDP-D-glucose + H2O  (cytosol)
   Genes: ENSIPUG00000010461

28. HMR_8674
   4,6-dideoxy-4-oxo-dTDP-D-glucose -> dTDP-4-dehydro-6-deoxy-L-mannose  (cytosol)

29. HMR_8675
   dTDP-4-dehydro-6-deoxy-L-mannose + H+ + NADPH -> dTDP-6-deoxy-L-mannose + NADP+  (cytosol)

30. HMR_7698, EC 5.1.3.2
   dTDP-galactose <-> dTDP-glucose  (cytosol)
   Genes: ENSIPUG00000015698

31. HMR_8366
   ATP + N-acetylgalactosamine -> ADP + H+ + N-acetylgalactosamine-1-phosphate  (cytosol)

32. HMR_8368
   H+ + N-acetylgalactosamine-1-phosphate + UTP -> PPi + UDP-N-acetyl-D-galactosamine  (cytosol)

33. HMR_8367
   ITP + N-acetylgalactosamine -> H+ + IDP + N-acetylgalactosamine-1-phosphate  (cytosol)

34. HMR_8371
   H2O + mannose-6-phosphate + PEP -> 3-deoxy-D-glycero-D-galacto-2-nonulosonic acid-9-phosphate + Pi  (cytosol)
   Genes: ENSIPUG00000021048 or ENSIPUG00000022220

35. HMR_8372
   3-deoxy-D-glycero-D-galacto-2-nonulosonic acid-9-phosphate + H2O -> 3-deoxy-D-glycero-D-galacto-2-nonulosonic acid + Pi  (cytosol)

36. HMR_8375, EC 3.2.1.14
   chitin-component + H2O -> N-acetylglucosamine  (cytosol)
   Genes: ENSIPUG00000024015 or ENSIPUG00000024019

37. HMR_8376, EC 3.2.1.14
   chitin-component + H2O -> N-acetylglucosamine  (extracellular)
   Genes: ENSIPUG00000024015 or ENSIPUG00000024019

38. HMR_8672, EC 4.1.1.35
   H+ + UDP-glucuronate -> CO2 + UDP-xylose  (Golgi apparatus)
   Genes: ENSIPUG00000023908

39. ATP:D-glucuronate 1-phosphotransferase, EC 2.7.1.43
   ATP + glucuronate <-> ADP + D-glucuronate 1-phosphate  (cytosol)